Transport, extracellular in Glycomyces sambucus CGMCC 4 3147
Subsystem of EMBL GEMs Glycomyces sambucus CGMCC 4 3147, a genome-scale metabolic model of Glycomyces sambucus CGMCC 4 3147. It holds 34 reactions and 24 genes.
The model file names no subsystems; reactions are grouped by the subsystem or pathway that their identifiers have in BiGG, VMH, KEGG or MetaCyc, so a group may be only a fragment of its pathway.

reaction | equation | compartment | EC | gene rule | PMID
Acetoacetate transport via proton symport | Acetoacetate [extracellular space] + H+ [extracellular space] ⇌ Acetoacetate [cytosol] + H+ [cytosol] | several | - | - | -
Acetaldehyde reversible transport | Acetaldehyde [extracellular space] ⇌ Acetaldehyde [cytosol] | several | - | none (spontaneous) | -
D arabinose reversible transport | D Arabinose [extracellular space] ⇌ D Arabinose [cytosol] | several | - | - | -
L arganine reversible transport via proton symport | L-Arginine [extracellular space] + H+ [extracellular space] → L-Arginine [cytosol] + H+ [cytosol] | several | - | WP_091048367.1 | -
ARGtiDF | L-Arginine [extracellular space] ⇌ L-Arginine [cytosol] | several | - | WP_091049985.1 | -
Benzoate transport (diffusion) | Benzoate [extracellular space] ⇌ Benzoate [cytosol] | several | - | none (spontaneous) | -
CO2 transporter via diffusion | CO2 [extracellular space] ⇌ CO2 [cytosol] | several | - | none (spontaneous) | -
Deoxyadenosine transport in via proton symport | Deoxyadenosine [extracellular space] + H+ [extracellular space] → Deoxyadenosine [cytosol] + H+ [cytosol] | several | - | WP_091043603.1 | -
D lactate transport via proton symport | H+ [extracellular space] + D-Lactate [extracellular space] ⇌ H+ [cytosol] + D-Lactate [cytosol] | several | - | - | -
Ethanolamine transport via diffusion  extracellular | Ethanolamine [extracellular space] ⇌ Ethanolamine [cytosol] | several | - | - | -
D-glucose transport in via proton symport | D-Glucose [extracellular space] + H+ [extracellular space] → D-Glucose [cytosol] + H+ [cytosol] | several | - | WP_091050270.1 | -
Glyceraldehyde facilitated diffusion | D-Glyceraldehyde [extracellular space] ⇌ D-Glyceraldehyde [cytosol] | several | - | WP_091049895.1 | -
Glycerol transport via channel | Glycerol [cytosol] ⇌ Glycerol [extracellular space] | several | - | WP_091049895.1 | -
Guanosine transport in via proton symport | Guanosine [extracellular space] + H+ [extracellular space] → Guanosine [cytosol] + H+ [cytosol] | several | - | WP_091043603.1 | -
Guanine reversible transport via proton symport | Guanine [extracellular space] + H+ [extracellular space] → Guanine [cytosol] + H+ [cytosol] | several | - | WP_091048802.1 | -
H2O transport via diffusion | H2O [extracellular space] ⇌ H2O [cytosol] | several | - | WP_091052088.1 (can also be spontaneous) | -
H2St | Hydrogen sulfide [extracellular space] ⇌ Hydrogen sulfide [cytosol] | several | - | none (spontaneous) | -
Hypoxanthine reversible transport via proton symport | H+ [extracellular space] + Hypoxanthine [extracellular space] → H+ [cytosol] + Hypoxanthine [cytosol] | several | - | WP_091048802.1 | -
L-idonate transport via proton symport, reversible | H+ [extracellular space] + L-Idonate [extracellular space] ⇌ H+ [cytosol] + L-Idonate [cytosol] | several | 3.6.3 | - | -
Potassium reversible transport  via proton symport | H+ [extracellular space] + Potassium [extracellular space] → H+ [cytosol] + Potassium [cytosol] | several | - | WP_091044795.1 or WP_091052632.1 or (WP_091052630.1 and WP_091052632.1) | -
LYStiDF | L-Lysine [extracellular space] ⇌ L-Lysine [cytosol] | several | - | WP_091049985.1 | -
Sodium proton antiporter  HNA is 11 | Sodium [cytosol] + H+ [extracellular space] → H+ [cytosol] + Sodium [extracellular space] | several | - | WP_091042563.1 or WP_091045232.1 or WP_091046790.1 or WP_091046796.1 or WP_091046798.1 or WP_091046809.1 or WP_091049105.1 | -
Ammonia reversible transport | Ammonium [extracellular space] ⇌ Ammonium [cytosol] | several | - | WP_091053449.1 (can also be spontaneous) | -
NO transport (diffusion) | Nitric oxide [extracellular space] ⇌ Nitric oxide [cytosol] | several | - | - | -
O2 transport  diffusion | O2 [extracellular space] ⇌ O2 [cytosol] | several | - | none (spontaneous) | -
Phosphate reversible transport via symport | H+ [extracellular space] + Phosphate [extracellular space] ⇌ H+ [cytosol] + Phosphate [cytosol] | several | - | WP_091051817.1 | -
Pantothenate reversible transport via proton symport | H+ [extracellular space] + (R)-Pantothenate [extracellular space] ⇌ H+ [cytosol] + (R)-Pantothenate [cytosol] | several | - | WP_091054321.1 | -
Spermidine transport out via proton antiport | Spermidine [cytosol] + H+ [extracellular space] → H+ [cytosol] + Spermidine [extracellular space] | several | - | WP_091052080.1 | -
Urea transport via facilitate diffusion | Urea [extracellular space] ⇌ Urea [cytosol] | several | - | WP_091049895.1 | -
Xanthosine transport in via proton symport | H+ [extracellular space] + Xanthosine [extracellular space] ⇌ H+ [cytosol] + Xanthosine [cytosol] | several | - | WP_091043603.1 | -
Citrate transport via succinate antiport | Succinate [cytosol] + Citrate [extracellular space] → Citrate [cytosol] + Succinate [extracellular space] | several | - | WP_091046160.1 | -
Succinate transport via proton symport | H+ [extracellular space] + Succinate [extracellular space] ⇌ H+ [cytosol] + Succinate [cytosol] | several | - | WP_091046845.1 or WP_091053932.1 | -
Ornithine transport via diffusion | Ornithine [extracellular space] ⇌ Ornithine [cytosol] | several | - | WP_091049985.1 | -
Putrescine/ornithine antiporter | Ornithine [cytosol] + Putrescine [extracellular space] ⇌ Putrescine [cytosol] + Ornithine [extracellular space] | several | - | - | -

Genes: WP_091048367.1, WP_091049985.1, WP_091046160.1, WP_091043603.1, WP_091050270.1, WP_091049895.1, WP_091048802.1, WP_091052088.1, WP_091044795.1, WP_091052632.1, WP_091052630.1, WP_091042563.1, WP_091045232.1, WP_091046790.1, WP_091046796.1, WP_091046798.1, WP_091046809.1, WP_091049105.1, WP_091053449.1, WP_091051817.1, WP_091054321.1, WP_091052080.1, WP_091046845.1, WP_091053932.1